Organism: Arabidopsis thaliana
Source: MapMan bin assignment (MapMan store resource 532)

Genes assigned to this bin (4):
- AT1G07920 (GTP binding Elongation factor Tu family protein)
- AT1G07930 (GTP binding Elongation factor Tu family protein)
- AT1G07940 (GTP binding Elongation factor Tu family protein)
- AT5G60390 (GTP binding Elongation factor Tu family protein)

MapMan bin: Protein biosynthesis > translation elongation > eEF1 aminoacyl-tRNA binding factor activity > aminoacyl-tRNA binding factor (eEF1A)
Identifier: 17.4.1.1
Parent bin: Protein biosynthesis > translation elongation > eEF1 aminoacyl-tRNA binding factor activity
